A KEGG organism pathway
Organism: Microbacterium terricola (Prokaryotes > Bacteria > Actinomycetota > Microbacterium)
The steps and any description are KEGG's general ones. This genome's genes are matched to them by orthology.
Only part of this genome's gene assignments is listed here.

## Reactions
Daidzin => Daidzein. Daidzin + H2O <=> Daidzein + beta-D-Glucose (R13051, EC 3.2.1.21). Catalysed by beta-glucosidase: OAU46_01015, OAU46_04730, OAU46_13820, OAU46_15255; beta-glucosidase: OAU46_02115, OAU46_02570, OAU46_03540, OAU46_07640, OAU46_14070, OAU46_15270.
Genistin => Genistein. Genistin + H2O <=> Genistein + beta-D-Glucose (R13052, EC 3.2.1.21). Catalysed by beta-glucosidase: OAU46_01015, OAU46_04730, OAU46_13820, OAU46_15255; beta-glucosidase: OAU46_02115, OAU46_02570, OAU46_03540, OAU46_07640, OAU46_14070, OAU46_15270.
Rutin => Isoquercitrin. Rutin + H2O <=> Isoquercitrin + beta-L-Rhamnose (R13063, EC 3.2.1.40). Catalysed by alpha-L-rhamnosidase: OAU46_01790, OAU46_02155, OAU46_15280.
Isoquercitrin => Quercetin. Isoquercitrin + H2O <=> Quercetin + beta-D-Glucose (R13065, EC 3.2.1.21). Catalysed by beta-glucosidase: OAU46_01015, OAU46_04730, OAU46_13820, OAU46_15255; beta-glucosidase: OAU46_02115, OAU46_02570, OAU46_03540, OAU46_07640, OAU46_14070, OAU46_15270.
Naringin => Naringenin 7-O-beta-D-glucoside. Naringin + H2O <=> Naringenin 7-O-beta-D-glucoside + beta-L-Rhamnose (R13064, EC 3.2.1.40). Catalysed by alpha-L-rhamnosidase: OAU46_01790, OAU46_02155, OAU46_15280.
Naringenin 7-O-beta-D-glucoside => Naringenin. Naringenin 7-O-beta-D-glucoside + H2O <=> Naringenin + beta-D-Glucose (R13081, EC 3.2.1.21). Catalysed by beta-glucosidase: OAU46_01015, OAU46_04730, OAU46_13820, OAU46_15255; beta-glucosidase: OAU46_02115, OAU46_02570, OAU46_03540, OAU46_07640, OAU46_14070, OAU46_15270.

This pathway is Degradation of flavonoids - Microbacterium terricola.
KEGG pathway mtec00946
Class: Metabolism > Biosynthesis of other secondary metabolites
